One subsystem of Chlorella Ohadii GEM (fayazsoleymani/c_ohadii_GEM), a genome-scale metabolic model of Chlorella ohadii: 4 reactions and 4 genes.

- Acyl-carrier protein + malonyl-CoA => coenzyme A + Malonyl-[acyl-carrier protein] in the cytoplasm. [acp] S-malonyltransferase;malonyl CoA-acyl carrier protein transacylase;malonyl CoA-acyl carrier protein transacylase, mitochondrial;[acyl-carrier protein] S-malonyltransferase;malonyl-CoA:ACP transacylase;[acyl-carrier-protein] S-malonyltransferase, encoded by KAI7846366.1.
- carboxybiotin-L-lysine-in-BCCP-dimers + acetyl-CoA => biotin-L-lysine-in-BCCP-dimers + malonyl-CoA in the chloroplast. acetyl-CoA carboxylase;biotin carboxylase;acetyl/propionyl-coa carboxylase alpha chain;acetyl-CoA carboxyltransferase;acetyl CoA carboxytransferase;acetyl-CoA carboxytransferase (EC 2.1.3.15), encoded by KAI7838526.1.
- H+ + acetyl-CoA + Malonyl-[acyl-carrier protein] => CO2 + Acetoacetyl-ACPs + coenzyme A in the extracellular. beta-ketoacyl-[acp] synthase;acetoacyl-[acp] synthase;beta-ketoacyl-ACP synthase;beta-ketoacyl-[acyl-carrier-protein] synthase (EC 2.3.1.180), encoded by KAI7838752.1.
- malonyl-CoA + Acyl-carrier protein => coenzyme A + Malonyl-[acyl-carrier protein] in the mitochondrion. [acp] S-malonyltransferase;malonyl CoA-acyl carrier protein transacylase;malonyl CoA-acyl carrier protein transacylase, mitochondrial;[acyl-carrier protein] S-malonyltransferase;malonyl-CoA:ACP transacylase;[acyl-carrier-protein] S-malonyltransferase_mitochondrion, encoded by KAI7843773.1.

Subsystem: fatty acid biosynthesis initiation (bacteria and plants)